Pyrimidine metabolism - Paracoccus sp. Arc7-R13
KEGG pathway parr00240
Organism: Paracoccus sp. Arc7-R13 (Prokaryotes > Bacteria > Alphaproteobacteria > Paracoccus)
Projected from a reference pathway through KEGG orthologs, so not all of it need apply to this organism.
Class: Metabolism > Nucleotide metabolism

Pyrimidine degradation, uracil => beta-alanine, thymine => 3-aminoisobutanoate (module M00046, complete in this genome)
1) Uracil <=> 5,6-Dihydrouracil. 5,6-Dihydrouracil + NAD+ <=> Uracil + NADH + H+ (R00977, EC 1.3.1.1). Catalysed by dihydropyrimidine dehydrogenase (NAD+) subunit PreT: EOJ32_12390; dihydropyrimidine dehydrogenase (NAD+) subunit PreA: preA (EOJ32_12395).
2) 5,6-Dihydrouracil <=> 3-Ureidopropionate. 5,6-Dihydrouracil + H2O <=> 3-Ureidopropionate (R02269, EC 3.5.2.2). Catalysed by dihydropyrimidinase: hydA (EOJ32_09635), hydA (EOJ32_15875).
3) 3-Ureidopropionate => beta-Alanine. 3-Ureidopropionate + H2O <=> beta-Alanine + CO2 + Ammonia (R00905, EC 3.5.1.6). Catalysed by beta-ureidopropionase / N-carbamoyl-L-amino-acid hydrolase: EOJ32_09640, EOJ32_12655.
4) New starting compound: Thymine <=> (R)-5,6-Dihydrothymine. (R)-5,6-Dihydrothymine + NAD+ <=> Thymine + NADH + H+ (R11026, EC 1.3.1.1). Catalysed by dihydropyrimidine dehydrogenase (NAD+) subunit PreT: EOJ32_12390; dihydropyrimidine dehydrogenase (NAD+) subunit PreA: preA.
5) (R)-5,6-Dihydrothymine <=> (R)-3-Ureidoisobutyrate. (R)-5,6-Dihydrothymine + H2O <=> (R)-3-Ureidoisobutyrate (R03055, EC 3.5.2.2). Catalysed by dihydropyrimidinase: hydA.
6) (R)-3-Ureidoisobutyrate => (R)-3-Amino-2-methylpropanoate. (R)-3-Ureidoisobutyrate + H2O <=> (R)-3-Amino-2-methylpropanoate + CO2 + Ammonia (R04666, EC 3.5.1.6). Catalysed by beta-ureidopropionase / N-carbamoyl-L-amino-acid hydrolase: EOJ32_09640, EOJ32_12655.

Pyrimidine ribonucleotide biosynthesis, UMP => UDP/UTP,CDP/CTP (module M00052, complete in this genome)
1) UMP <=> UDP. ATP + UMP <=> ADP + UDP (R00158, EC 2.7.4.22). Catalysed by uridylate kinase: EOJ32_08640.
2) UDP <=> UTP. ATP + UDP <=> ADP + UTP (R00156, EC 2.7.4.6). Catalysed by nucleoside-diphosphate kinase: EOJ32_04980.
3) UTP => CTP. ATP + UTP + Ammonia <=> ADP + Orthophosphate + CTP (R00571, EC 6.3.4.2). Catalysed by CTP synthase: EOJ32_15520. Alternatively: ATP + UTP + L-Glutamine + H2O <=> ADP + Orthophosphate + CTP + L-Glutamate (R00573, EC 6.3.4.2). Catalysed by CTP synthase: EOJ32_15520.
4) CTP <=> CDP. ATP + CDP <=> ADP + CTP (R00570, EC 2.7.4.6). Catalysed by nucleoside-diphosphate kinase: EOJ32_04980.

De novo pyrimidine biosynthesis, glutamine (+ PRPP) => UMP (module M00051, partly present)
1) L-Glutamine => Carbamoyl phosphate. 2 ATP + L-Glutamine + HCO3- + H2O <=> 2 ADP + Orthophosphate + L-Glutamate + Carbamoyl phosphate (R00575, EC 6.3.5.5). Catalysed by carbamoyl-phosphate synthase large subunit: EOJ32_02675; carbamoyl-phosphate synthase small subunit: EOJ32_13480.
2) Carbamoyl phosphate => N-Carbamoyl-L-aspartate. Carbamoyl phosphate + L-Aspartate <=> Orthophosphate + N-Carbamoyl-L-aspartate (R01397, EC 2.1.3.2). Catalysed by aspartate carbamoyltransferase catalytic subunit: EOJ32_04675.
3) N-Carbamoyl-L-aspartate <=> (S)-Dihydroorotate. (S)-Dihydroorotate + H2O <=> N-Carbamoyl-L-aspartate (R01993, EC 3.5.2.3). Catalysed by dihydroorotase: EOJ32_04670, EOJ32_07865.
4) (S)-Dihydroorotate <=> Orotate. (S)-Dihydroorotate + Quinone <=> Orotate + Hydroquinone (R01868, EC 1.3.5.2). Catalysed by dihydroorotate dehydrogenase: EOJ32_09145.
5) Orotate + 5-Phospho-alpha-D-ribose 1-diphosphate <=> Orotidine 5'-phosphate. Orotidine 5'-phosphate + Diphosphate <=> Orotate + 5-Phospho-alpha-D-ribose 1-diphosphate (R01870, EC 2.4.2.10). Catalysed by orotate phosphoribosyltransferase: EOJ32_07860.
6) Orotidine 5'-phosphate => UMP. Orotidine 5'-phosphate <=> UMP + CO2 (R00965, EC 4.1.1.23). Catalysed by orotidine-5'-phosphate decarboxylase: EOJ32_03340, pyrF (EOJ32_17205).

Pyrimidine deoxyribonucleotide biosynthesis, UDP => dTTP (module M00938, partly present)
1) UDP => dUDP. dUDP + Thioredoxin disulfide + H2O <=> Thioredoxin + UDP (R02018, EC 1.17.4.1). Catalysed by ribonucleoside-diphosphate reductase alpha chain: EOJ32_08755, EOJ32_09590.
2) dUDP <=> dUTP. ATP + dUDP <=> ADP + dUTP (R02331, EC 2.7.4.6). Catalysed by nucleoside-diphosphate kinase: EOJ32_04980.
3) dUTP => dUMP. dUTP + H2O <=> dUMP + Diphosphate (R02100, EC 3.6.1.23). Catalysed by dUTP diphosphatase: EOJ32_13305.
4) dUMP => dTMP. 5,10-Methylenetetrahydrofolate + dUMP + NADPH + H+ <=> Tetrahydrofolate + dTMP + NADP+ (R06613, EC 2.1.1.148). Catalysed by thymidylate synthase (FAD): EOJ32_12010.
5) dTMP => dTDP. ATP + dTMP <=> ADP + dTDP (R02094, EC 2.7.4.9). Catalysed by dTMP kinase: tmk (EOJ32_11815).
6) dTDP <=> dTTP. ATP + dTDP <=> ADP + dTTP (R02093, EC 2.7.4.6). Catalysed by nucleoside-diphosphate kinase: EOJ32_04980.

Deoxyribonucleotide biosynthesis, ADP/GDP/CDP/UDP => dATP/dGTP/dCTP/dUTP (module M00053, partly present)
1) ADP => dADP. dADP + Thioredoxin disulfide + H2O <=> Thioredoxin + ADP (R02017, EC 1.17.4.1). Catalysed by ribonucleoside-diphosphate reductase alpha chain: EOJ32_08755, EOJ32_09590.
2) dADP => dATP. ATP + dADP <=> ADP + dATP (R01137, EC 2.7.4.6). Catalysed by nucleoside-diphosphate kinase: EOJ32_04980.
3) New starting compound: GDP => dGDP. dGDP + Thioredoxin disulfide + H2O <=> GDP + Thioredoxin (R02019, EC 1.17.4.1). Catalysed by ribonucleoside-diphosphate reductase alpha chain: EOJ32_08755, EOJ32_09590.
4) dGDP => dGTP. ATP + dGDP <=> ADP + dGTP (R01857, EC 2.7.4.6). Catalysed by nucleoside-diphosphate kinase: EOJ32_04980.
5) New starting compound: CDP => dCDP. dCDP + Thioredoxin disulfide + H2O <=> Thioredoxin + CDP (R02024, EC 1.17.4.1). Catalysed by ribonucleoside-diphosphate reductase alpha chain: EOJ32_08755, EOJ32_09590.
6) dCDP <=> dCTP. ATP + dCDP <=> ADP + dCTP (R02326, EC 2.7.4.6). Catalysed by nucleoside-diphosphate kinase: EOJ32_04980.
7) New starting compound: UDP => dUDP. Reaction R02018 (EOJ32_08755, EOJ32_09590), as in step 1 of module M00938.
8) dUDP <=> dUTP. Reaction R02331 (EOJ32_04980), as in step 2 of module M00938.

Further reactions
Uracil => UMP. UMP + Diphosphate <=> Uracil + 5-Phospho-alpha-D-ribose 1-diphosphate (R00966, EC 2.4.2.9). Catalysed by uracil phosphoribosyltransferase: EOJ32_09420.
UMP => Uridine. UMP + H2O <=> Uridine + Orthophosphate (R00963, EC 3.1.3.5). Catalysed by 5'/3'-nucleotidase: surE (EOJ32_05810); 5'-nucleotidase / UDP-sugar diphosphatase: EOJ32_09155.
Uracil <=> Pseudouridine 5'-phosphate. Uracil + D-Ribose 5-phosphate <=> Pseudouridine 5'-phosphate + H2O (R01055, EC 4.2.1.70). Catalysed by pseudouridylate synthase: EOJ32_08800.
dUMP => dUDP. ATP + dUMP <=> ADP + dUDP (R02098, EC 2.7.4.9). Catalysed by dTMP kinase: tmk.
dUMP => Deoxyuridine. dUMP + H2O <=> Deoxyuridine + Orthophosphate (R02102, EC 3.1.3.5, 3.1.3.89). Catalysed by 5'/3'-nucleotidase: surE; 5'-nucleotidase: EOJ32_01885; 5'-nucleotidase / UDP-sugar diphosphatase: EOJ32_09155.
Deoxyuridine => dUMP. ATP + Deoxyuridine <=> ADP + dUMP (R02099, EC 2.7.1.21). Catalysed by thymidine kinase: EOJ32_11805.
Deoxyuridine <=> Uracil. Deoxyuridine + Orthophosphate <=> Uracil + 2-Deoxy-D-ribose 1-phosphate (R02484, EC 2.4.2.4). Catalysed by thymidine phosphorylase: EOJ32_09405.
dTMP => Thymidine. dTMP + H2O <=> Thymidine + Orthophosphate (R01569, EC 3.1.3.5, 3.1.3.89). Catalysed by 5'/3'-nucleotidase: surE; 5'-nucleotidase: EOJ32_01885; 5'-nucleotidase / UDP-sugar diphosphatase: EOJ32_09155.
Thymidine => dTMP. ATP + Thymidine <=> ADP + dTMP (R01567, EC 2.7.1.21). Catalysed by thymidine kinase: EOJ32_11805.
Thymidine <=> Thymine + 2-Deoxy-D-ribose 1-phosphate. Thymidine + Orthophosphate <=> Thymine + 2-Deoxy-D-ribose 1-phosphate (R01570, EC 2.4.2.4). Catalysed by thymidine phosphorylase: EOJ32_09405.
dTTP => dTMP. dTTP + H2O <=> dTMP + Diphosphate (R11323, EC 3.6.1.9, 3.6.1.-). Catalysed by nucleoside triphosphate diphosphatase: EOJ32_07615; nucleoside triphosphate pyrophosphatase: maf (EOJ32_12590).
UTP => UMP. UTP + H2O <=> UMP + Diphosphate (R00662, EC 3.6.1.9, 3.6.1.-). Catalysed by nucleoside triphosphate diphosphatase: EOJ32_07615; nucleoside triphosphate pyrophosphatase: maf.
CTP => CMP. CTP + H2O <=> CMP + Diphosphate (R00515, EC 3.6.1.9, 3.6.1.-). Catalysed by nucleoside triphosphate diphosphatase: EOJ32_07615; nucleoside triphosphate pyrophosphatase: maf.
Cytosine => Uracil. Cytosine + H2O <=> Uracil + Ammonia (R00974, EC 3.5.4.1). Catalysed by cytosine/creatinine deaminase: EOJ32_08265.
CMP => Cytidine. CMP + H2O <=> Cytidine + Orthophosphate (R00511, EC 3.1.3.5). Catalysed by 5'/3'-nucleotidase: surE; 5'-nucleotidase / UDP-sugar diphosphatase: EOJ32_09155.
CMP <=> CDP. ATP + CMP <=> ADP + CDP (R00512, EC 2.7.4.25). Catalysed by CMP/dCMP kinase: EOJ32_14155.
dCMP => Deoxycytidine. dCMP + H2O <=> Deoxycytidine + Orthophosphate (R01664, EC 3.1.3.5, 3.1.3.89). Catalysed by 5'/3'-nucleotidase: surE; 5'-nucleotidase: EOJ32_01885; 5'-nucleotidase / UDP-sugar diphosphatase: EOJ32_09155.
dCMP <=> dCDP. ATP + dCMP <=> ADP + dCDP (R01665, EC 2.7.4.25). Catalysed by CMP/dCMP kinase: EOJ32_14155.
2'-Deoxy-5-hydroxymethylcytidine-5'-diphosphate => 2'-Deoxy-5-hydroxymethylcytidine-5'-triphosphate. 2'-Deoxy-5-hydroxymethylcytidine-5'-diphosphate + ATP <=> 2'-Deoxy-5-hydroxymethylcytidine-5'-triphosphate + ADP (R00139, EC 2.7.4.6). Catalysed by nucleoside-diphosphate kinase: EOJ32_04980.
Deoxycytidine => Deoxyuridine. Deoxycytidine + H2O <=> Deoxyuridine + Ammonia (R02485, EC 3.5.4.5). Catalysed by cytidine deaminase: EOJ32_09400.
dCTP => dUTP. dCTP + H2O <=> dUTP + Ammonia (R02325, EC 3.5.4.13). Catalysed by dCTP deaminase: EOJ32_05180.
Cytidine => Uridine. Cytidine + H2O <=> Uridine + Ammonia (R01878, EC 3.5.4.5). Catalysed by cytidine deaminase: EOJ32_09400.
5-Methylcytosine => Thymine. 5-Methylcytosine + H2O <=> Thymine + Ammonia (R01411, EC 3.5.4.1). Catalysed by cytosine/creatinine deaminase: EOJ32_08265.
2',3'-Cyclic UMP => 3'-UMP. 2',3'-Cyclic UMP + H2O <=> 3'-UMP (R03538, EC 3.1.4.16). Catalysed by 2',3'-cyclic-nucleotide 2'-phosphodiesterase / 3'-nucleotidase: EOJ32_01415, EOJ32_05920; 2',3'-cyclic-nucleotide 2'-phosphodiesterase: EOJ32_11760.
3'-UMP => Uridine. 3'-UMP + H2O <=> Uridine + Orthophosphate (R01877, EC 3.1.3.6). Catalysed by 2',3'-cyclic-nucleotide 2'-phosphodiesterase / 3'-nucleotidase: EOJ32_01415, EOJ32_05920; 5'/3'-nucleotidase: surE.
2',3'-Cyclic CMP => 3'-CMP. 2',3'-Cyclic CMP + H2O <=> 3'-CMP (R03929, EC 3.1.4.16). Catalysed by 2',3'-cyclic-nucleotide 2'-phosphodiesterase / 3'-nucleotidase: EOJ32_01415, EOJ32_05920; 2',3'-cyclic-nucleotide 2'-phosphodiesterase: EOJ32_11760.
3'-CMP => Cytidine. 3'-CMP + H2O <=> Cytidine + Orthophosphate (R02370, EC 3.1.3.6). Catalysed by 2',3'-cyclic-nucleotide 2'-phosphodiesterase / 3'-nucleotidase: EOJ32_01415, EOJ32_05920; 5'/3'-nucleotidase: surE.

Modules complete in this genome
Pyrimidine degradation, uracil => beta-alanine, thymine => 3-aminoisobutanoate (M00046)
Pyrimidine ribonucleotide biosynthesis, UMP => UDP/UTP,CDP/CTP (M00052)
